Glyoxylate and dicarboxylate metabolism - Mycolicibacterium duvalii
KEGG pathway mdu00630
Organism: Mycolicibacterium duvalii (Prokaryotes > Bacteria > Actinomycetota > Mycolicibacterium)
Genes are placed on KEGG's reference pathway by orthology. The organism may not use every step.
Class: Metabolism > Carbohydrate metabolism

## Glyoxylate cycle (module M00012, complete in this genome)
(1) Acetyl-CoA + Oxaloacetate <=> Citrate. Citrate + CoA <=> Acetyl-CoA + H2O + Oxaloacetate (R00351, EC 2.3.3.1). Catalysed by citrate synthase: citA (MDUV_51630), gltA (MDUV_51660).
(2) Citrate <=> cis-Aconitate. Citrate <=> cis-Aconitate + H2O (R01325, EC 4.2.1.3). Catalysed by aconitate hydratase A / 2-methylisocitrate dehydratase: acnA (MDUV_16090).
(3) cis-Aconitate <=> Isocitrate. Isocitrate <=> cis-Aconitate + H2O (R01900, EC 4.2.1.3). Catalysed by aconitate hydratase A / 2-methylisocitrate dehydratase: acnA.
(4) Isocitrate => Glyoxylate. Isocitrate <=> Succinate + Glyoxylate (R00479, EC 4.1.3.1). Catalysed by isocitrate/methylisocitrate lyase: aceA_1 (MDUV_11830), aceA_2 (MDUV_37620).
(5) Acetyl-CoA + Glyoxylate <=> (S)-Malate. (S)-Malate + CoA <=> Acetyl-CoA + H2O + Glyoxylate (R00472, EC 2.3.3.9). Catalysed by malate synthase: glcB (MDUV_12830).
(6) (S)-Malate <=> Oxaloacetate. (S)-Malate + NAD+ <=> Oxaloacetate + NADH + H+ (R00342, EC 1.1.1.37). Catalysed by malate dehydrogenase: mdh (MDUV_12550).

## Propanoyl-CoA metabolism, propanoyl-CoA => succinyl-CoA (module M00741, complete in this genome)
(1) Propanoyl-CoA => (S)-Methylmalonyl-CoA. ATP + Propanoyl-CoA + HCO3- <=> ADP + Orthophosphate + (S)-Methylmalonyl-CoA (R01859, EC 6.4.1.3). Catalysed by acetyl-CoA/propionyl-CoA/long-chain acyl-CoA carboxylase, biotin carboxylase, biotin carboxyl carrier protein: MDUV_28810; acetyl-CoA/propionyl-CoA carboxylase carboxyl transferase subunit: MDUV_08120; propionyl-CoA/long-chain acyl-CoA carboxylase carboxyl transferase subunit: MDUV_28690; acyl-CoA carboxylase epsilon subunit: MDUV_28700.
(2) (S)-Methylmalonyl-CoA => (R)-Methylmalonyl-CoA. (R)-Methylmalonyl-CoA <=> (S)-Methylmalonyl-CoA (R02765, EC 5.1.99.1). Catalysed by methylmalonyl-CoA/ethylmalonyl-CoA epimerase: mce (MDUV_03630).
(3) (R)-Methylmalonyl-CoA <=> Succinyl-CoA (R00833, EC 5.4.99.2). Catalysed by methylmalonyl-CoA mutase: MDUV_15930, mutA (MDUV_15940); methylmalonyl-CoA mutase, N-terminal domain: MDUV_04100; methylmalonyl-CoA mutase, C-terminal domain: MDUV_04110.

## Further reactions
- Acetyl-CoA => Acetoacetyl-CoA. 2 Acetyl-CoA <=> CoA + Acetoacetyl-CoA (R00238, EC 2.3.1.9). Catalysed by acetyl-CoA C-acetyltransferase: MDUV_03640, MDUV_05270, MDUV_00300, fadA6 (MDUV_49190), MDUV_49360, MDUV_49860, MDUV_51170, MDUV_52390, MDUV_52860, MDUV_12560, MDUV_20120, MDUV_20400, MDUV_25230, MDUV_31500, MDUV_39430, MDUV_40600.
- (2S)-Ethylmalonyl-CoA <=> (2R)-Ethylmalonyl-CoA (R09979, EC 5.1.99.1). Catalysed by methylmalonyl-CoA/ethylmalonyl-CoA epimerase: mce.
- 2-Phosphoglycolate => Glycolate. 2-Phosphoglycolate + H2O <=> Glycolate + Orthophosphate (R01334, EC 3.1.3.18). Catalysed by phosphoglycolate phosphatase: MDUV_08280.
- Glycolate + Oxygen <=> Glyoxylate + Hydrogen peroxide (R00475, EC 1.1.3.15). Catalysed by glycolate dehydrogenase FAD-linked subunit: MDUV_02550.
- Hydrogen peroxide => Oxygen. 2 Hydrogen peroxide <=> Oxygen + 2 H2O (R00009, EC 1.11.1.6). Catalysed by catalase: MDUV_13640, MDUV_47410.
- Glycine => L-Serine. 5,10-Methylenetetrahydrofolate + Glycine + H2O <=> Tetrahydrofolate + L-Serine (R00945, EC 2.1.2.1). Catalysed by glycine hydroxymethyltransferase: glyA (MDUV_00520).
- Glycine => Ammonia. Glycine + Tetrahydrofolate + NAD+ <=> 5,10-Methylenetetrahydrofolate + Ammonia + CO2 + NADH + H+ (R01221, EC 1.4.1.27). Catalysed by glycine cleavage system P protein (glycine dehydrogenase): gcvP (MDUV_13200); dihydrolipoyl dehydrogenase: lpdA (MDUV_37680); glycine cleavage system T protein (aminomethyltransferase): gcvT (MDUV_08570); glycine cleavage system H protein: gcvH (MDUV_13260).
- Formate <=> CO2. Formate + NAD+ <=> H+ + CO2 + NADH (R00519, EC 1.17.1.9). Catalysed by formate dehydrogenase: MDUV_02700; formate dehydrogenase major subunit: MDUV_35780; formate dehydrogenase iron-sulfur subunit: MDUV_35770.
- 2-Oxoglutarate + Glyoxylate => 2-Hydroxy-3-oxoadipate. 2-Hydroxy-3-oxoadipate + CO2 <=> 2-Oxoglutarate + Glyoxylate (R00474, EC 2.2.1.5). Catalysed by multifunctional 2-oxoglutarate metabolism enzyme: kgd (MDUV_02410).
- Glycolate => Glyoxylate. Glycolate + Acceptor <=> Glyoxylate + Reduced acceptor (R00476, EC 1.1.99.14). Catalysed by glycolate dehydrogenase FAD-linked subunit: MDUV_02550.
- L-Glutamate => L-Glutamine. ATP + L-Glutamate + Ammonia <=> ADP + Orthophosphate + L-Glutamine (R00253, EC 6.3.1.2). Catalysed by glutamine synthetase: glnA_1 (MDUV_08440), glnA_2 (MDUV_08480), glnA_3 (MDUV_12360), MDUV_22400.
- D-Glycerate => 2-Phospho-D-glycerate. D-Glycerate + ATP <=> 2-Phospho-D-glycerate + ADP (R08572, EC 2.7.1.165). Catalysed by glycerate 2-kinase: MDUV_08620.
- Acetate => Acetyl-CoA. ATP + Acetate + CoA <=> AMP + Diphosphate + Acetyl-CoA (R00235, EC 6.2.1.1). Catalysed by acetyl-CoA synthetase: MDUV_51820, MDUV_48160.
- N-Formylderivatives => Formate. Formamide + H2O <=> Formate + Ammonia (R00524, EC 3.5.1.49). Catalysed by formamidase: MDUV_17690.

## Compounds on the reference map, across all species
Oxygen; CO2; Ammonia; Pyruvate; Acetyl-CoA; L-Glutamate; 2-Oxoglutarate; Hydrogen peroxide; Acetate; Oxaloacetate; Glycine; Succinate; Glyoxylate; Formate; L-Glutamine; L-Serine; Succinyl-CoA; Propanoyl-CoA; Glycerone phosphate; Butanoyl-CoA; (S)-Malate; Citrate; Glycolate; Hydroxypyruvate; 3-Phospho-D-glycerate; Oxalate; D-Glycerate; Glycolaldehyde; Isocitrate; Oxalyl-CoA; Acetoacetyl-CoA; cis-Aconitate; meso-Tartaric acid; 2-Phospho-D-glycerate; (S)-Methylmalonyl-CoA; Formyl-CoA; Crotonoyl-CoA; Pentanoyl-CoA; (R,R)-Tartaric acid; Dihydroxyfumarate; 2-Phosphoglycolate; 4-Hydroxy-2-oxoglutarate; 2-Hydroxy-3-oxopropanoate; D-Ribulose 1,5-bisphosphate; (R)-Methylmalonyl-CoA; Ethylene glycol; Mesaconate; 3-Ethylmalate; 3-Oxalomalate; 3-Propylmalate; Formyl phosphate; 2-Hydroxy-3-oxoadipate; 2-Hydroxy-3-oxosuccinate; trans-2,3-Epoxysuccinate; (R)-3-Hydroxybutanoyl-CoA; L-threo-3-Methylaspartate; L-Malyl-CoA; L-erythro-3-Methylmalyl-CoA; 2-Methylfumaryl-CoA; N-Formylderivatives; (2S)-Ethylmalonyl-CoA; (2S)-Methylsuccinyl-CoA; (2R)-Ethylmalonyl-CoA; D-Ribulose 1-phosphate

## Modules complete in this genome
- Glyoxylate cycle (M00012)
- Propanoyl-CoA metabolism, propanoyl-CoA => succinyl-CoA (M00741)
- Glycine cleavage system (M00621)

## Related pathways
- Glycolysis / Gluconeogenesis; Citrate cycle (TCA cycle); Pentose phosphate pathway; Ascorbate and aldarate metabolism; Fatty acid degradation; Purine metabolism; Alanine, aspartate and glutamate metabolism; Glycine, serine and threonine metabolism; Pyruvate metabolism; Carbon fixation by Calvin cycle; Vitamin B6 metabolism; Nitrogen metabolism
